Cell wall organisation > sporopollenin > export > sporopollenin export factor (IEF)
Spirodela polyrhiza, MapMan bin assignment (MapMan store resource 545)

Identifier: 21.8.2.2
Parent bin: Cell wall organisation > sporopollenin > export

Genes assigned to this bin (1):
- spipo12g0066000
